DTDP-L-rhamnose biosynthesis in Desulfovibrio piger

Class: Carbohydrate biosynthesis. Proteins placed by automatic annotation (unreviewed entries).

Member: dTDP-4-dehydrorhamnose 3,5-epimerase (EC 5.1.3.13). Genes: DESPIGER_0325 (A0A1K1LBY2)
  dTDP-4-dehydro-6-deoxy-alpha-D-glucose = dTDP-4-dehydro-beta-L-rhamnose [RHEA:16969]
Member: dTDP-4-dehydrorhamnose reductase (EC 1.1.1.133). Genes: DESPIGER_0326 (A0A1K1LBX7), DESPIGER_2419 (A0A1K1LHR7)
  dTDP-beta-L-rhamnose + NADP(+) = dTDP-4-dehydro-beta-L-rhamnose + NADPH + H(+) [RHEA:21796]
